Organism: Cohnella abietis. Proteins placed by automatic annotation (unreviewed entries).

Sub-pathway: L-valine from pyruvate
Step 1 of 4: acetolactate synthase (EC 2.2.1.6). Genes: ilvB (KCTCHS21_15390, A0A3T1D213), ilvH (KCTCHS21_15400, A0A3T1D264)
  2 pyruvate + H(+) = (2S)-2-acetolactate + CO2 [RHEA:25249]
Step 2 of 4: ketol-acid reductoisomerase (NADP(+)) (EC 1.1.1.86); ketol-acid reductoisomerase [NAD(P)(+)] (EC 1.1.1.383). Genes: ilvC2 (KCTCHS21_15410, A0A3T1D1Z5)
  (2R)-2,3-dihydroxy-3-methylbutanoate + NADP(+) = (2S)-2-acetolactate + NADPH + H(+) [RHEA:22068]
  (2R,3R)-2,3-dihydroxy-3-methylpentanoate + NADP(+) = (S)-2-ethyl-2-hydroxy-3-oxobutanoate + NADPH + H(+) [RHEA:13493]
Step 3 of 4: dihydroxy-acid dehydratase (EC 4.2.1.9). Genes: ilvD_2 (KCTCHS21_43060, A0A3T1D9X1), ilvD_1 (KCTCHS21_42070, A0A3T1D9Z7)
  (2R)-2,3-dihydroxy-3-methylbutanoate = 3-methyl-2-oxobutanoate + H2O [RHEA:24809]
  (2R,3R)-2,3-dihydroxy-3-methylpentanoate = (S)-3-methyl-2-oxopentanoate + H2O [RHEA:27694]
Step 4 of 4: branched-chain-amino-acid transaminase (EC 2.6.1.42). Genes: ilvK (KCTCHS21_57980, A0A3T1DE81)
  L-isoleucine + 2-oxoglutarate = (S)-3-methyl-2-oxopentanoate + L-glutamate [RHEA:24801]
  L-leucine + 2-oxoglutarate = 4-methyl-2-oxopentanoate + L-glutamate [RHEA:18321]
  L-valine + 2-oxoglutarate = 3-methyl-2-oxobutanoate + L-glutamate [RHEA:24813]

Pathway: L-valine biosynthesis (amino-acid biosynthesis) in Cohnella abietis.
